Peptidoglycan biosynthesis in Candidatus Koribacter versatilis Ellin345

Class: Cell wall biogenesis. Proteins placed by automatic annotation (unreviewed entries).

Member: D-alanine--D-alanine ligase (EC 6.3.2.4). Genes: ddl (Acid345_4592, Q1IHQ8)
  2 D-alanine + ATP = D-alanyl-D-alanine + ADP + phosphate + H(+) [RHEA:11224]
Member: UDP-N-acetylmuramate dehydrogenase (EC 1.3.1.98). Genes: murB (Acid345_1879, Q1IQH0)
  UDP-N-acetyl-alpha-D-muramate + NADP(+) = UDP-N-acetyl-3-O-(1-carboxyvinyl)-alpha-D-glucosamine + NADPH + H(+) [RHEA:12248]
Member: UDP-N-acetylmuramoyl-L-alanyl-D-glutamate--2,6-diaminopimelate ligase (EC 6.3.2.13). Genes: murE (Acid345_3634, Q1IKG5)
  UDP-N-acetyl-alpha-D-muramoyl-L-alanyl-D-glutamate + meso-2,6-diaminopimelate + ATP = UDP-N-acetyl-alpha-D-muramoyl-L-alanyl-gamma-D-glutamyl-meso-2,6-diaminopimelate + ADP + phosphate + H(+) [RHEA:23676]
Member: peptidoglycan glycosyltransferase (EC 2.4.99.28). Genes: mtgA (Acid345_2669, Q1IN80), rodA (Acid345_1466, Q1IRN2)
  [GlcNAc-(1->4)-Mur2Ac(oyl-L-Ala-gamma-D-Glu-L-Lys-D-Ala-D-Ala)](n)-di-trans,octa-cis-undecaprenyl diphosphate + beta-D-GlcNAc-(1->4)-Mur2Ac(oyl-L-Ala-gamma-D-Glu-L-Lys-D-Ala-D-Ala)-di-trans,octa-cis-undecaprenyl diphosphate = [GlcNAc-(1->4)-Mur2Ac(oyl-L-Ala-gamma-D-Glu-L-Lys-D-Ala-D-Ala)](n+1)-di-trans,octa-cis-undecaprenyl diphosphate + di-trans,octa-cis-undecaprenyl diphosphate + H(+) [RHEA:23708]
Member: UDP-N-acetylmuramoyl-tripeptide--D-alanyl-D-alanine ligase (EC 6.3.2.10). Genes: murF (Acid345_3633, Q1IKG6)
  D-alanyl-D-alanine + UDP-N-acetyl-alpha-D-muramoyl-L-alanyl-gamma-D-glutamyl-meso-2,6-diaminopimelate + ATP = UDP-N-acetyl-alpha-D-muramoyl-L-alanyl-gamma-D-glutamyl-meso-2,6-diaminopimeloyl-D-alanyl-D-alanine + ADP + phosphate + H(+) [RHEA:28374]
Other members. Genes: murJ (Acid345_3967, Q1IJI3), Acid345_3771 (Q1IK29), Acid345_1899 (Q1IQF0), Acid345_1729 (Q1IQX0), Acid345_0206 (Q1IV89)
